homogalacturonan biosynthesis

Organism: Boechera stricta
Source: BstrictaCyc enzyme list, placed on PMN pathways by enzyme name (computationally predicted pathway/genome database)

Identifier: PWY-1061
Synonyms: pectin biosynthesis
Pathway class: Primary Cell Wall; Polysaccharide Biosynthesis
Linked pathways: UDP-α-D-galacturonate -> UDP-α-D-galacturonate biosynthesis II (from D-galacturonate) -> UDP-α-D-galacturonate biosynthesis I (from UDP-D-glucuronate)
Evidence in the reference record: experimental
References: PMID 11554482, 11553763, 10482684, 10805450, 15563616

Summary (from the reference record of this pathway):
Homogalacturonan (HGA) is a linear chain of 1,4-linked a-D-galacturonic acid residues in which some of the carboxyl groups are methyl esterified. HGA accounts for up to 60% of the pectin found in primary cell walls of all plants. To synthesize HGA, UDP-galacturonate is formed from UDP-glucuronate in the cytosol. UDP- galacturonate is then transported into the Golgi by a proposed UDP- galacturonate:UMP antiporter. The galacturonate residue is transferred onto a growing HGA chain. Some of the newly added galacturonate residues are methyl esterifed at the C-6 carboxyl group. Vesicles containing the newly synthesized HGA are targeted to and fuse with the plasmamembrane thereby releasing the HGA into the exocellular space for subsequent incorporation into the wall.

Reaction steps:
1. a homogalacturonan + UDP-α-D-galacturonate => a homogalacturonan + UDP (EC 2.4.1.43; 2.4.1.43-RXN)
   enzyme: UDP-D-galacturonate:1,4-a-poly-D-galacturonate 4-a-D-galacturonosyltransferase, encoded by Bostr.19424s0120, Bostr.16335s0042, Bostr.14419s0046, Bostr.14419s0070, Bostr.0556s0489, Bostr.24513s0178, Bostr.7128s0465, Bostr.7903s0077, Bostr.2570s0034, Bostr.13158s0103, Bostr.13158s0266, Bostr.25993s0121, Bostr.20903s0121, Bostr.13671s0121, Bostr.4824s0042, Bostr.23794s0207, Bostr.25219s0281, Bostr.25542s0018, Bostr.12659s0264, Bostr.6864s0173, Bostr.26833s0796, Bostr.1460s0151, Bostr.1460s0116, Bostr.7128s0534, Bostr.2902s0282, Bostr.10273s0349
2. S-adenosyl-L-methionine + a homogalacturonan => methyl-esterified homogalacturonan + S-adenosyl-L-homocysteine + H+ (EC 2.1.1; RXN-2081)
   no enzyme is linked to this step in the database

Genes (26): Bostr.19424s0120, Bostr.16335s0042, Bostr.14419s0046, Bostr.14419s0070, Bostr.0556s0489, Bostr.24513s0178, Bostr.7128s0465, Bostr.7903s0077, Bostr.2570s0034, Bostr.13158s0103, Bostr.13158s0266, Bostr.25993s0121, Bostr.20903s0121, Bostr.13671s0121, Bostr.4824s0042, Bostr.23794s0207, Bostr.25219s0281, Bostr.25542s0018, Bostr.12659s0264, Bostr.6864s0173, Bostr.26833s0796, Bostr.1460s0151, Bostr.1460s0116, Bostr.7128s0534, Bostr.2902s0282, Bostr.10273s0349
